Organism: Solanum pennellii
Source: SpennelliiCyc enzyme list, placed on PMN pathways by enzyme name (computationally predicted pathway/genome database)

Steps:
1. 5 H+ [in] + NADH [in] + a ubiquinone <=> 4 H+ [out] + NAD+ [in] + a ubiquinol (EC 7.1.1.2; location: inner membrane (sensu Gram-negative Bacteria))
   enzyme: NADH:ubiquinone oxidoreductase (H+-transporting), encoded by Sopen12g017210, Sopen12g018390, Sopen02g013620, Sopen07g032840, Sopen07g033490, Sopen01g051810, Sopen02g002710, Sopen02g029740, Sopen02g030210, Sopen02g031980, Sopen02g036850, Sopen03g003590, Sopen09g025590, Sopen09g027620, Sopen03g027690, Sopen03g029900, Sopen09g034140, Sopen10g001220, Sopen04g003640, Sopen10g023040, Sopen04g009230, Sopen10g026770, Sopen00g002540, Sopen00g002560, Sopen10g027350, Sopen04g017580, Sopen00g005750, Sopen00g013510, Sopen11g001830, Sopen11g002680, Sopen01g016660, Sopen04g034160, Sopen01g027210, Sopen11g006260, Sopen05g007970, Sopen11g018260, Sopen11g018270, Sopen05g012840, Sopen05g012860, Sopen05g012870, Sopen05g012880, Sopen05g023010, Sopen11g027220, Sopen05g027690, Sopen11g028710, Sopen05g033690, Sopen06g012130
   enzyme: NADH:ubiquinone oxidoreductase, encoded by Sopen07g028540, Sopen07g028570, Sopen02g023710, Sopen02g023970, Sopen03g007600, Sopen10g004430, Sopen05g033600, Sopen06g002130
2. 2 ubiquinol + dioxygen [in] => 2 ubiquinone + 2 H2O [in] (EC 1.10.3.11)
   enzyme: ubiquinol:oxygen oxidoreductase, encoded by Sopen01g047730, Sopen08g001570, Sopen08g024200, Sopen08g024210, Sopen11g006800
3. a ubiquinone + succinate [in] => a ubiquinol + fumarate [in] (EC 1.3.5.1; location: inner membrane (sensu Gram-negative Bacteria))
   enzyme: succinate:quinone oxidoreductase, encoded by Sopen06g029740, Sopen06g030300, Sopen02g037280, Sopen11g029460

Genes (64): Sopen12g017210, Sopen12g018390, Sopen07g028540, Sopen07g028570, Sopen02g013620, Sopen07g032840, Sopen07g033490, Sopen01g051810, Sopen02g023710, Sopen02g023970, Sopen02g002710, Sopen02g029740, Sopen02g030210, Sopen02g031980, Sopen02g036850, Sopen03g003590, Sopen03g007600, Sopen09g025590, Sopen09g027620, Sopen03g027690, Sopen03g029900, Sopen09g034140, Sopen10g001220, Sopen10g004430, Sopen04g003640, Sopen10g023040, Sopen04g009230, Sopen10g026770, Sopen00g002540, Sopen00g002560, Sopen10g027350, Sopen04g017580, Sopen00g005750, Sopen00g013510, Sopen11g001830, Sopen11g002680, Sopen01g016660, Sopen04g034160, Sopen01g027210, Sopen11g006260, Sopen05g007970, Sopen11g018260, Sopen11g018270, Sopen05g012840, Sopen05g012860, Sopen05g012870, Sopen05g012880, Sopen05g023010, Sopen11g027220, Sopen05g027690, Sopen11g028710, Sopen05g033600, Sopen05g033690, Sopen06g002130, Sopen06g012130, Sopen01g047730, Sopen08g001570, Sopen08g024200, Sopen08g024210, Sopen11g006800, Sopen06g029740, Sopen06g030300, Sopen02g037280, Sopen11g029460

This is the pathway aerobic respiration III (alternative oxidase pathway)

Identifier: PWY-4302
Synonyms: aerobic respiration -- electron donor III; alternative oxidase pathway
Pathway class: Aerobic Respiration; Electron Transfer Chains
Evidence in the reference record: computational

Summary (from the reference record of this pathway):
The alternative terminal oxidase pathway is found in the mitochondrial respiratory chain of plants (also known as the electron transport chain, or ETC), as well as some fungi and protists [PMID 9349280, 9426242, 12228600, 10981696, 11405094], but is absent from animal mitochondria. Unlike the cytochrome respiratory pathway (see aerobic respiration I (cytochrome c)), the alternative pathway is not coupled to synthesis of ATP and is not inhibited by cyanide. It is however inhibited by substituted hydroxamic acids such as salicylhydroxamic acid (SHAM) and n-propyl-gallate. Alternative oxidase (AOX) activity was first described as oxygen consumption in the presence of cyanide from the study of lily pollen and was later found in high levels in the thermogenic inflorescences of the unusual group of plants belonging to the family Araceae. In this family AOX allows rapid, uncoupled respiration, leading to a characteristic heating of the inflorescence. This process, also known as thermogenesis, uses the heat produced during flowering to volatize a compound that attracts pollinating insects. In other, more typical plant species, AOX activity has been proposed to be involved in response to oxidative stress. There, AOX would be used to minimize the formation of reactive oxygen species by preventing the overreduction of the ETC. The pathway has drawn special interest as a target for anti-parasite therapeutics since it was shown to play a key role in the respiration of the trypanosome, better known as the causative agent of African sleeping sickness [PMID 7581322]. The alternative pathway branches from the cytochrome pathway in the inner mitochondrial membrane at the ubiquinone pool and passes electrons to a single terminal oxidase, the alternative oxidase. This protein reduces molecular oxygen to water in a single four-electron transfer step. The electron transport through the alternative oxidase from ubiquinone to water does not contribute to the transmembrane potential and wastes two of the three coupling sites that are part of the cytochrome pathway. Some energy production is nevertheless achieved through the phosphorylating potential of NADH dehydrogenase (complex I) [PMID 15012279]. Note: The existence of this pathway in poplar has been computationally predicted. A preliminary review by a curator, based on various criteria, indicates that the pathway might be relevant in poplar. Nevertheless, the existence of this pathway in poplar has not been experimentally verified. For more information on the pathway please refer to the corresponding PlantCyc pathway linked to this page.
